Pathway: Diabetic cardiomyopathy - Tupaia chinensis (Chinese tree shrew)
KEGG pathway tup05415
Organism: Tupaia chinensis (Chinese tree shrew) (Eukaryotes > Animals > Mammals > Scandentia)
Genes are placed on KEGG's reference pathway by orthology. The organism may not use every step.
Class: Human Diseases > Cardiovascular disease

Interactions and regulation (reference wiring, genes placed by orthology)
- UDP-N-acetyl-alpha-D-glucosamine activates CAMK2B group (CAMK2B, CAMK2D, CAMK2A, CAMK2G), TNNI3 and PLN.
- UDP-N-acetyl-alpha-D-glucosamine inhibits SP1.
- CAMK2B group activates RYR2.
- SP1 indirectly activates ATP2A3 group (ATP2A3, ATP2A2, ATP2A1, 106734944 [ATP2A]).
- PRKCB indirectly activates NFKB1/RELA.
- NFKB1/RELA induces expression of MMP2/MMP9, COL1A1/COL1A2/COL3A1 and TGFB1/TGFB2/TGFB3.
- NFKB1/RELA indirectly activates AGT, REN and CMA1/102470931 [CMA1].
- [Protein]-N(epsilon)-(carboxymethyl)lysine/[Protein]-N(epsilon)-(carboxyethyl)lysine/[Protein]-pyrraline indirectly activates NFKB1/RELA.
- [Protein]-N(epsilon)-(carboxymethyl)lysine/[Protein]-N(epsilon)-(carboxyethyl)lysine/[Protein]-pyrraline activates AGER.
- AGER indirectly activates MAPK13 group (MAPK13, MAPK11, MAPK14, MAPK12), the complex of CYBB + CYBA + NCF1 + NCF2 + RAC1/RAC2 + NCF4, NFKB1/RELA and MAPK8/MAPK10/MAPK9.
- REN activates Angiotensin I.
- Hydrogen peroxide/Superoxide indirectly activates NFKB1/RELA.
- CMA1/102470931 [CMA1] activates Angiotensin II.
- AGTR1 indirectly activates the complex of CYBB + CYBA + NCF1 + NCF2 + RAC1/RAC2 + NCF4.
- Fatty acid activates PPARA.
- PPARA induces expression of CPT1B, PDK4/PDK2/PDK3 and CD36.
- INS activates INSR.
- INSR activates IRS1 by phosphorylation.
- IRS1 has lost its interaction with PIK3CA group (PIK3CA, PIK3CD, PIK3CB, PIK3R2, PIK3R3, PIK3R1, 106736453 [PIK3CA_B_D]).
- PIK3CA group has lost its interaction with Phosphatidylinositol-3,4,5-trisphosphate.
- Phosphatidylinositol-3,4,5-trisphosphate activates AKT2/AKT3/AKT1.
- AKT2/AKT3/AKT1 indirectly activates MTOR.
- AKT2/AKT3/AKT1 activates TBC1D4 by phosphorylation.
- AKT2/AKT3/AKT1 has lost its interaction with GSK3B.
- GSK3B inhibits GYS1/GYS2 by phosphorylation.
- GYS1/GYS2 activates Starch.
- PTEN inhibits Phosphatidylinositol-3,4,5-trisphosphate by dephosphorylation.
- N-Acylsphingosine activates PRKCA/PRKCD, PTPA, PPP1CC group (PPP1CC, PPP1CA, PPP1CB, 102469176 [PPP1C]), CTSD and PRKCZ.
- PRKCA/PRKCD inhibits IRS1 by phosphorylation.
- PDK4/PDK2/PDK3 inhibits PDHA2/PDHA1/PDHB.
- Hydrogen peroxide activates VDAC1 group (VDAC1, VDAC2, VDAC3, SLC25A5, SLC25A6, SLC25A31, SLC25A4, PPIF, 102469729 [SLC25A4S], 102480098 [SLC25A4S], 102490036 [PPIF]).
- Hydrogen peroxide/Superoxide indirectly activates PRKCA/PRKCB/PRKCG.
- PRKCA/PRKCB/PRKCG indirectly inhibits NOS3.
- NOS3 activates Nitric oxide.
- UDP-N-acetyl-alpha-D-glucosamine inhibits NOS3.
- PARP1 inhibits GAPDH/102480827 [GAPDH]/102498628 [GAPDH].
- TGFB1/TGFB2/TGFB3 activates TGFBR1/TGFBR2.
- TGFBR1/TGFBR2 activates SMAD2/SMAD3.
- SMAD2/SMAD3 induces expression of TGFB1/TGFB2/TGFB3, COL1A1/COL1A2/COL3A1 and MMP2/MMP9.
- 102480658 [ACE]/102495265 [ACE] activates Angiotensin II.
- Angiotensin II activates AGTR1.
- AGTR1 indirectly activates PLCB3 group (PLCB3, PLCB4, PLCB1, PLCB2).
- D-Glucose indirectly activates PRKCB.
- PRKCB indirectly activates TGFB1/TGFB2/TGFB3, COL1A1/COL1A2/COL3A1 and MMP2/MMP9.
- Diacylglycerol activates PLCB3 group and PRKCB.
- D-Glucose indirectly inhibits G6PD.
- G6PD has lost its interaction with NADPH.
- GSR has lost its interaction with Glutathione.

Genes
- G6PD (102473141): glucose-6-phosphate dehydrogenase [K00036; EC 1.1.1.49, 1.1.1.363]
- 102480827: glyceraldehyde-3-phosphate dehydrogenase-like [K00134; EC 1.2.1.12]
- GAPDH (102492039): glyceraldehyde-3-phosphate dehydrogenase [K00134; EC 1.2.1.12]
- 102498628: glyceraldehyde-3-phosphate dehydrogenase-like [K00134; EC 1.2.1.12]
- PDHA2 (102496416): pyruvate dehydrogenase (lipoamide) alpha 2 [K00161; EC 1.2.4.1]
- PDHA1 (102502588): pyruvate dehydrogenase (lipoamide) alpha 1 [K00161; EC 1.2.4.1]
- PDHB (102493674): pyruvate dehydrogenase (lipoamide) beta [K00162; EC 1.2.4.1]
- SDHA (102502720): succinate dehydrogenase complex flavoprotein subunit A [K00234; EC 1.3.5.1]
- SDHB (102480936): succinate dehydrogenase complex iron sulfur subunit B [K00235; EC 1.3.5.1]
- SDHC (102502200): succinate dehydrogenase complex subunit C [K00236]
- 102480188: succinate dehydrogenase (ubiquinone) membrane anchor subunit [K00237]
- GSR (102471842): glutathione-disulfide reductase [K00383; EC 1.8.1.7]
- UQCRFS1 (102472121): cytochrome b-c1 complex subunit Rieske, mitochondrial [K00411; EC 7.1.1.8]
- CYC1 (102491121): ubiquinol-cytochrome c reductase cytochrome c1 subunit [K00413]
- UQCRC1 (102501709): cytochrome b-c1 complex subunit 1, mitochondrial [K00414]
- UQCRC2 (102501413): cytochrome b-c1 complex subunit 2, mitochondrial [K00415]
- 102478775: ubiquinol-cytochrome c reductase subunit 6 [K00416]
- UQCRH (102487394): ubiquinol-cytochrome c reductase subunit 6 [K00416]
- 102476254: ubiquinol-cytochrome c reductase subunit 7 [K00417]
- UQCRB (102497898): ubiquinol-cytochrome c reductase subunit 7 [K00417]
- UQCRQ (102491724): ubiquinol-cytochrome c reductase subunit 8 [K00418]
- 102495148: ubiquinol-cytochrome c reductase subunit 9 [K00419]
- UQCR11 (102497900): ubiquinol-cytochrome c reductase subunit 10 [K00420]
- GYS1 (102469649): glycogen synthase 1 [K00693; EC 2.4.1.11]
- GYS2 (102472146): glycogen synthase 2 [K00693; EC 2.4.1.11]
- GFPT2 (102496674): glutamine-fructose-6-phosphate transaminase 2 [K00820; EC 2.6.1.16]
- GFPT1 (102496703): glutamine--fructose-6-phosphate transaminase 1 [K00820; EC 2.6.1.16]
- PDK4 (102468786): pyruvate dehydrogenase kinase 4 [K00898; EC 2.7.11.2]
- PDK2 (102469133): pyruvate dehydrogenase kinase 2 [K00898; EC 2.7.11.2]
- PDK3 (102483149): pyruvate dehydrogenase kinase 3 [K00898; EC 2.7.11.2]
- PIK3CA (102483329): phosphatidylinositol 4,5-bisphosphate 3-kinase catalytic subunit alpha isoform [K00922; EC 2.7.1.153]
- PIK3CD (102500530): phosphatidylinositol-4,5-bisphosphate 3-kinase catalytic subunit delta [K00922; EC 2.7.1.153]
- PIK3CB (102502163): phosphatidylinositol-4,5-bisphosphate 3-kinase catalytic subunit beta [K00922; EC 2.7.1.153]
- 106736453: phosphatidylinositol 4,5-bisphosphate 3-kinase catalytic subunit alpha isoform-like [K00922; EC 2.7.1.153]
- PTEN (102489114): phosphatase and tensin homolog [K01110; EC 3.1.3.16, 3.1.3.48, 3.1.3.67]
- 102480658: angiotensin-converting enzyme-like [K01283; EC 3.4.15.1]
- 102495265: angiotensin-converting enzyme-like [K01283; EC 3.4.15.1]
- 102470931: mast cell protease 1 [K01329; EC 3.4.21.39]
- CMA1 (102491108): chymase 1 [K01329; EC 3.4.21.39]
- CTSD (102474582): cathepsin D [K01379; EC 3.4.23.5]
- REN (102486665): renin [K01380; EC 3.4.23.15]
- MMP2 (102483061): matrix metallopeptidase 2 [K01398; EC 3.4.24.24]
- MMP9 (102487885): matrix metallopeptidase 9 [K01403; EC 3.4.24.35]
- ATP5PB (102472529): ATP synthase, H+ transporting, mitochondrial Fo complex subunit B1 [K02127]
- 102495974: F-type H+-transporting ATPase subunit b [K02127]
- ATP5MC3 (102472698): ATP synthase, H+ transporting, mitochondrial Fo complex subunit C3 (subunit 9) [K02128]
- ATP5MC1 (102489215): ATP synthase, H+ transporting, mitochondrial Fo complex subunit C1 (subunit 9) [K02128]
- 102499286: F-type H+-transporting ATPase subunit c [K02128]
- ATP5MC2 (102500187): ATP synthase, H+ transporting, mitochondrial Fo complex subunit C2 (subunit 9) [K02128]
- 102503044: F-type H+-transporting ATPase subunit c [K02128]
- 102469454: F-type H+-transporting ATPase subunit 6 [K02131]
- 102479194: F-type H+-transporting ATPase subunit 6 [K02131]
- 102481977: F-type H+-transporting ATPase subunit 6 [K02131]
- ATP5PF (102488023): ATP synthase, H+ transporting, mitochondrial Fo complex subunit F6 [K02131]
- 102502731: F-type H+-transporting ATPase subunit 6 [K02131]
- 106736060: F-type H+-transporting ATPase subunit 6 [K02131]
- 106736061: F-type H+-transporting ATPase subunit 6 [K02131]
- ATP5F1A (102481900): ATP synthase, H+ transporting, mitochondrial F1 complex, alpha subunit 1, cardiac muscle [K02132]
- ATP5F1B (102482655): ATP synthase, H+ transporting, mitochondrial F1 complex, beta polypeptide [K02133; EC 7.1.2.2]
- ATP5F1D (102503285): ATP synthase, H+ transporting, mitochondrial F1 complex, delta subunit [K02134]
- ATP5F1E (102488313): ATP synthase, H+ transporting, mitochondrial F1 complex, epsilon subunit [K02135]
- 102471725: F-type H+-transporting ATPase subunit gamma [K02136]
- ATP5F1C (102493793): ATP synthase, H+ transporting, mitochondrial F1 complex, gamma polypeptide 1 [K02136]
- 102502196: F-type H+-transporting ATPase subunit gamma [K02136]
- ATP5PO (102489108): ATP synthase, H+ transporting, mitochondrial F1 complex, O subunit [K02137]
- 102482125: F-type H+-transporting ATPase subunit d [K02138]
- ATP5PD (102500792): ATP synthase, H+ transporting, mitochondrial Fo complex subunit D [K02138]
- 102501043: F-type H+-transporting ATPase subunit d [K02138]
- 106733280: F-type H+-transporting ATPase subunit d [K02138]
- 106733668: F-type H+-transporting ATPase subunit d [K02138]
- 106733877: F-type H+-transporting ATPase subunit d [K02138]
- COX4I1 (102468896): cytochrome c oxidase subunit 4 [K02263]
- COX4I2 (102486208): cytochrome c oxidase subunit 4 [K02263]
- 102499602: cytochrome c oxidase subunit 4 [K02263]
- 102495433: cytochrome c oxidase subunit 5a [K02264]
- 106733330: cytochrome c oxidase subunit 5a [K02264]
- COX5B (102472545): cytochrome c oxidase subunit 5b [K02265]
- COX6A2 (102482351): cytochrome c oxidase subunit 6a [K02266]
- COX6A1 (102499038): cytochrome c oxidase subunit 6a [K02266]
- 102470061: cytochrome c oxidase subunit 6b [K02267]
- 102471301: cytochrome c oxidase subunit 6b [K02267]
- 102473533: cytochrome c oxidase subunit 6b [K02267]
- 102473692: cytochrome c oxidase subunit 6b [K02267]
- COX6B1 (102483128): cytochrome c oxidase subunit 6b [K02267]
- 102485962: cytochrome c oxidase subunit 6b [K02267]
- 102486489: cytochrome c oxidase subunit 6b [K02267]
- 102496921: cytochrome c oxidase subunit 6b [K02267]
- COX6B2 (102499878): cytochrome c oxidase subunit 6b [K02267]
- 102473676: cytochrome c oxidase subunit 6c [K02268]
- 102474121: cytochrome c oxidase subunit 6c [K02268]
- 102477164: cytochrome c oxidase subunit 6c [K02268]
- 102480389: cytochrome c oxidase subunit 6c [K02268]
- 102481250: cytochrome c oxidase subunit 6c [K02268]
- 102483892: cytochrome c oxidase subunit 6c [K02268]
- COX6C (102495237): cytochrome c oxidase subunit 6c [K02268]
- 102495328: cytochrome c oxidase subunit 6c [K02268]
- 102499736: cytochrome c oxidase subunit 6c [K02268]
- 102500176: cytochrome c oxidase subunit 6c [K02268]
- 102502668: cytochrome c oxidase subunit 6c [K02268]
- COX7A2L (102470904): cytochrome c oxidase subunit 7a [K02270]
- COX7A2 (102496006): cytochrome c oxidase subunit 7a [K02270]
- COX7A1 (102502142): cytochrome c oxidase subunit 7a [K02270]
- 102475894: cytochrome c oxidase subunit 7b [K02271]
- COX7B (102498058): cytochrome c oxidase subunit 7b [K02271]
- COX7C (102491733): cytochrome c oxidase subunit 7c [K02272]
- 102493822: cytochrome c oxidase subunit 7c [K02272]
- 106735671: cytochrome c oxidase subunit 7c [K02272]
- COX8A (102489755): cytochrome c oxidase subunit 8 [K02273]
- 102501939: cytochrome c oxidase subunit 8 [K02273]
- NFKB1 (102487413): nuclear factor kappa B subunit 1 [K02580]
- PIK3R2 (102469401): phosphoinositide-3-kinase regulatory subunit 2 [K02649]
- PIK3R3 (102484444): phosphoinositide-3-kinase regulatory subunit 3 [K02649]
- PIK3R1 (102484500): phosphoinositide-3-kinase regulatory subunit 1 [K02649]
- PRKCA (102495954): protein kinase C alpha [K02677; EC 2.7.11.13]
- GSK3B (102476038): glycogen synthase kinase 3 beta [K03083; EC 2.7.11.26]
- NDUFS1 (102470342): NADH:ubiquinone oxidoreductase core subunit S1 [K03934; EC 7.1.1.2]
- NDUFS2 (102502777): NADH:ubiquinone oxidoreductase core subunit S2 [K03935; EC 7.1.1.2]
- NDUFS3 (102481876): NADH:ubiquinone oxidoreductase core subunit S3 [K03936; EC 7.1.1.2]
- NDUFS4 (102473387): NADH:ubiquinone oxidoreductase subunit S4 [K03937]
- 102474234: NADH dehydrogenase (ubiquinone) Fe-S protein 4 [K03937]
- NDUFS5 (102480480): NADH:ubiquinone oxidoreductase subunit S5 [K03938]
- NDUFS6 (102470323): NADH:ubiquinone oxidoreductase subunit S6 [K03939]
- NDUFS7 (102485798): NADH:ubiquinone oxidoreductase core subunit S7 [K03940; EC 7.1.1.2]
- NDUFS8 (102501292): NADH:ubiquinone oxidoreductase core subunit S8 [K03941; EC 7.1.1.2]
- NDUFV1 (102468350): NADH:ubiquinone oxidoreductase core subunit V1 [K03942; EC 7.1.1.2]
- 102468488: NADH dehydrogenase [ubiquinone] flavoprotein 2, mitochondrial-like [K03943; EC 7.1.1.2]
- NDUFV2 (102468578): NADH:ubiquinone oxidoreductase core subunit V2 [K03943; EC 7.1.1.2]
- 102469347: NADH dehydrogenase [ubiquinone] flavoprotein 2, mitochondrial-like [K03943; EC 7.1.1.2]
- NDUFV3 (102467780): NADH:ubiquinone oxidoreductase subunit V3 [K03944]
- 102473868: NADH dehydrogenase (ubiquinone) 1 alpha subcomplex subunit 1 [K03945]
- NDUFA1 (102491460): NADH:ubiquinone oxidoreductase subunit A1 [K03945]
- 102500068: NADH dehydrogenase (ubiquinone) 1 alpha subcomplex subunit 1 [K03945]
- 102500778: NADH dehydrogenase (ubiquinone) 1 alpha subcomplex subunit 1 [K03945]
- 102502899: NADH dehydrogenase (ubiquinone) 1 alpha subcomplex subunit 1 [K03945]
- 106733410: NADH dehydrogenase (ubiquinone) 1 alpha subcomplex subunit 1 [K03945]
- NDUFA2 (102467657): NADH:ubiquinone oxidoreductase subunit A2 [K03946]
- NDUFA3 (102489027): NADH:ubiquinone oxidoreductase subunit A3 [K03947]
- COXFA4L2 (102469196): NDUFA4, mitochondrial complex associated like 2 [K03948]
- 102495692: NADH dehydrogenase (ubiquinone) 1 alpha subcomplex subunit 4 [K03948]
- 102497601: NADH dehydrogenase (ubiquinone) 1 alpha subcomplex subunit 4 [K03948]
- 102500765: NADH dehydrogenase (ubiquinone) 1 alpha subcomplex subunit 4 [K03948]
- NDUFA5 (102485724): NADH:ubiquinone oxidoreductase subunit A5 [K03949]
- 102489675: NADH dehydrogenase (ubiquinone) 1 alpha subcomplex subunit 5 [K03949]
- NDUFA6 (102491292): NADH:ubiquinone oxidoreductase subunit A6 [K03950]
- NDUFA7 (102496337): NADH:ubiquinone oxidoreductase subunit A7 [K03951]
- NDUFA8 (102501108): NADH:ubiquinone oxidoreductase subunit A8 [K03952]
- NDUFA9 (102476105): NADH:ubiquinone oxidoreductase subunit A9 [K03953]
- NDUFA10 (102472852): NADH:ubiquinone oxidoreductase subunit A10 [K03954]
- NDUFAB1 (102497376): NADH:ubiquinone oxidoreductase subunit AB1 [K03955]
- NDUFA11 (102496735): NADH:ubiquinone oxidoreductase subunit A11 [K03956]
- NDUFB1 (102472441): NADH:ubiquinone oxidoreductase subunit B1 [K03957]
- NDUFB2 (102476975): NADH:ubiquinone oxidoreductase subunit B2 [K03958]
- NDUFB3 (102493668): NADH:ubiquinone oxidoreductase subunit B3 [K03959]
- NDUFB4 (102497913): NADH:ubiquinone oxidoreductase subunit B4 [K03960]
- NDUFB5 (102485276): NADH:ubiquinone oxidoreductase subunit B5 [K03961]
- NDUFB6 (102474170): NADH:ubiquinone oxidoreductase subunit B6 [K03962]
- NDUFB7 (102499839): NADH:ubiquinone oxidoreductase subunit B7 [K03963]
- NDUFB8 (102488307): NADH:ubiquinone oxidoreductase subunit B8 [K03964]
- NDUFB9 (102477686): NADH:ubiquinone oxidoreductase subunit B9 [K03965]
- NDUFB10 (102485695): NADH:ubiquinone oxidoreductase subunit B10 [K03966]
- NDUFC1 (102469657): NADH:ubiquinone oxidoreductase subunit C1 [K03967]
- NDUFC2 (102489181): NADH:ubiquinone oxidoreductase subunit C2 [K03968]
- AGTR1 (102469571): angiotensin II receptor type 1 [K04166]
- TGFBR2 (102486518): transforming growth factor beta receptor 2 [K04388; EC 2.7.11.30]
- RAC1 (102479102): ras-related C3 botulinum toxin substrate 1 (rho family, small GTP binding protein Rac1) [K04392]
- MAPK8 (102472233): mitogen-activated protein kinase 8 [K04440; EC 2.7.11.24]
- MAPK10 (102475730): mitogen-activated protein kinase 10 [K04440; EC 2.7.11.24]
- MAPK9 (102497095): mitogen-activated protein kinase 9 [K04440; EC 2.7.11.24]
- MAPK13 (102481241): mitogen-activated protein kinase 13 [K04441; EC 2.7.11.24]
- MAPK11 (102487603): mitogen-activated protein kinase 11 [K04441; EC 2.7.11.24]
- MAPK14 (102495693): mitogen-activated protein kinase 14 [K04441; EC 2.7.11.24]
- MAPK12 (102501733): mitogen-activated protein kinase 12 [K04441; EC 2.7.11.24]
- AKT2 (102472172): AKT serine/threonine kinase 2 [K04456; EC 2.7.11.1]
- AKT3 (102474297): AKT serine/threonine kinase 3 [K04456; EC 2.7.11.1]
- AKT1 (102492771): AKT serine/threonine kinase 1 [K04456; EC 2.7.11.1]
- SMAD2 (102499541): SMAD family member 2 [K04500]
- CAMK2B (102472689): calcium/calmodulin dependent protein kinase II beta [K04515; EC 2.7.11.17]
- CAMK2D (102482912): calcium/calmodulin dependent protein kinase II delta [K04515; EC 2.7.11.17]
- CAMK2A (102494625): calcium/calmodulin dependent protein kinase II alpha [K04515; EC 2.7.11.17]
- CAMK2G (102503259): calcium/calmodulin dependent protein kinase II gamma [K04515; EC 2.7.11.17]
- INS (102481191): insulin [K04526]
- INSR (102469167): insulin receptor [K04527; EC 2.7.10.1]
- TGFBR1 (102476700): transforming growth factor beta receptor 1 [K04674; EC 2.7.11.30]
- SP1 (102473003): Sp1 transcription factor [K04684]
- RELA (102490451): RELA proto-oncogene, NF-kB subunit [K04735]
- RYR2 (102473653): ryanodine receptor 2 [K04962]
- PLN (102501170): phospholamban [K05852]
- ATP2A3 (102478604): ATPase sarcoplasmic/endoplasmic reticulum Ca2+ transporting 3 [K05853; EC 7.2.2.10]
- ATP2A2 (102497660): sarcoplasmic/endoplasmic reticulum calcium ATPase 2 [K05853; EC 7.2.2.10]
- ATP2A1 (102499870): ATPase sarcoplasmic/endoplasmic reticulum Ca2+ transporting 1 [K05853; EC 7.2.2.10]
- 106734944: sarcoplasmic/endoplasmic reticulum calcium ATPase 2-like [K05853; EC 7.2.2.10]
- PLCB3 (102472532): phospholipase C beta 3 [K05858; EC 3.1.4.11]
- PLCB4 (102476196): phospholipase C beta 4 [K05858; EC 3.1.4.11]
- PLCB1 (102477438): phospholipase C beta 1 [K05858; EC 3.1.4.11]
- PLCB2 (102492903): phospholipase C beta 2 [K05858; EC 3.1.4.11]
- VDAC1 (102485453): voltage dependent anion channel 1 [K05862]
- 102469729: ADP\/ATP translocase 2-like [K05863]
- SLC25A5 (102470597): solute carrier family 25 member 5 [K05863]
- SLC25A6 (102475617): solute carrier family 25 member 6 [K05863]
- 102480098: ADP\/ATP translocase 2-like [K05863]
- SLC25A31 (102488121): solute carrier family 25 member 31 [K05863]
- SLC25A4 (102493892): solute carrier family 25 member 4 [K05863]
- PRKCD (102487574): protein kinase C delta [K06068; EC 2.7.11.13]
- COL1A1 (102469999): collagen type I alpha 1 chain [K06236]
- COL1A2 (102496034): collagen type I alpha 2 chain [K06236]
- CD36 (102480145): CD36 molecule [K06259]
- 102469176: serine/threonine-protein phosphatase PP1-gamma catalytic subunit [K06269; EC 3.1.3.16]
- PPP1CC (102476316): protein phosphatase 1 catalytic subunit gamma [K06269; EC 3.1.3.16]
- PPP1CA (102477186): protein phosphatase 1 catalytic subunit alpha [K06269; EC 3.1.3.16]
- PPP1CB (102496931): protein phosphatase 1 catalytic subunit beta [K06269; EC 3.1.3.16]
- SLC2A4 (102483507): solute carrier family 2 member 4 [K07191]
- MTOR (102485262): mechanistic target of rapamycin [K07203; EC 2.7.11.1]
- PPARA (102498195): peroxisome proliferator activated receptor alpha [K07294]
- SLC2A1 (102472725): solute carrier family 2 member 1 [K07299]
- RAC2 (102495436): ras-related C3 botulinum toxin substrate 2 (rho family, small GTP binding protein Rac2) [K07860]
- CYBA (102471991): cytochrome b-245 light chain [K08009]
- NCF2 (102477644): neutrophil cytosolic factor 2 [K08010]
- NCF1 (102502283): neutrophil cytosolic factor 1 [K08011]
- NCF4 (102499930): neutrophil cytosolic factor 4 [K08012]
- CPT2 (102485726): carnitine palmitoyltransferase 2 [K08766; EC 2.3.1.21]
- PPIF (102479053): peptidylprolyl isomerase F [K09565; EC 5.2.1.8]
- 102490036: peptidyl-prolyl cis-trans isomerase F, mitochondrial-like [K09565; EC 5.2.1.8]
- AGT (102471092): angiotensinogen [K09821]
- NDUFB11 (102473907): NADH:ubiquinone oxidoreductase subunit B11 [K11351]
- NDUFA12 (102489119): NADH:ubiquinone oxidoreductase subunit A12 [K11352]
- NDUFA13 (102468838): NADH:ubiquinone oxidoreductase subunit A13 [K11353]
- TNNI3 (102497806): troponin I3, cardiac type [K12044]
- NOS3 (102495986): nitric oxide synthase 3 [K13242; EC 1.14.13.39]
- TGFB1 (102488524): transforming growth factor beta 1 [K13375]
- TGFB2 (102500482): transforming growth factor beta 2 [K13376]
- TGFB3 (102497029): transforming growth factor beta 3 [K13377]
- VDAC2 (102476815): voltage dependent anion channel 2 [K15040]
- VDAC3 (102503299): voltage dependent anion channel 3 [K15041]
- IRS1 (102496620): insulin receptor substrate 1 [K16172]
- PTPA (102485909): serine/threonine-protein phosphatase 2A activator [K17605]
- TBC1D4 (102479749): TBC1 domain family member 4 [K17902]
- PRKCZ (102503329): protein kinase C zeta [K18952; EC 2.7.11.13]
- CPT1B (102481324): carnitine palmitoyltransferase 1B [K19523; EC 2.3.1.21]
- PRKCB (102469271): protein kinase C beta [K19662; EC 2.7.11.13]
- PRKCG (102497204): protein kinase C gamma [K19663; EC 2.7.11.13]
- COL3A1 (102492116): collagen type III alpha 1 chain [K19720]
- AGER (102486051): receptor for advanced glycosylation end products [K19722]
- CYBB (102468293): cytochrome b-245 heavy chain [K21421; EC 1.-.-.-]
- MPC1L (102469550): mitochondrial pyruvate carrier 1-like [K22138]
- MPC1 (102475653): mitochondrial pyruvate carrier 1 [K22138]
- MPC2 (102471099): mitochondrial pyruvate carrier 2 [K22139]
- SMAD3 (102473158): SMAD family member 3 [K23605]
- PARP1 (102491775): poly(ADP-ribose) polymerase 1 [K24070; EC 2.4.2.30]
